L-isoleucine biosynthesis in Schizosaccharomyces cryophilus OY26

Class: Amino-acid biosynthesis. Proteins placed by automatic annotation (unreviewed entries).

Sub-pathway: 2-oxobutanoate from L-threonine
Step 1 of 1: threonine ammonia-lyase (EC 4.3.1.19). Genes: SPOG_03171 (S9W6T6)
  L-threonine = 2-oxobutanoate + NH4(+) [RHEA:22108]

Sub-pathway: L-isoleucine from 2-oxobutanoate
Step 1 of 4: acetolactate synthase (EC 2.2.1.6). Genes: SPOG_04204 (S9W2Q7)
  2 pyruvate + H(+) = (2S)-2-acetolactate + CO2 [RHEA:25249]
Step 2 of 4: ketol-acid reductoisomerase (NADP(+)) (EC 1.1.1.86); ketol-acid reductoisomerase [NAD(P)(+)] (EC 1.1.1.383). Genes: SPOG_04483 (S9X8P1)
  (2R)-2,3-dihydroxy-3-methylbutanoate + NADP(+) = (2S)-2-acetolactate + NADPH + H(+) [RHEA:22068]
  (2R,3R)-2,3-dihydroxy-3-methylpentanoate + NADP(+) = (S)-2-ethyl-2-hydroxy-3-oxobutanoate + NADPH + H(+) [RHEA:13493]
Step 3 of 4: dihydroxy-acid dehydratase (EC 4.2.1.9). Genes: SPOG_00266 (S9W0D3)
  (2R,3R)-2,3-dihydroxy-3-methylpentanoate = (S)-3-methyl-2-oxopentanoate + H2O [RHEA:27694]
  (2R)-2,3-dihydroxy-3-methylbutanoate = 3-methyl-2-oxobutanoate + H2O [RHEA:24809]

Not placed at a step:
Other members. Genes: SPOG_01405 (S9VTW5)
